A KEGG organism pathway
Organism: Phlebotomus papatasi (Eukaryotes > Animals > Insects > Diptera)
Derived from the reference map by orthology, which does not show that the pathway is active here.
Only part of this genome's gene assignments is listed here.

[Interactions and regulation (reference wiring, genes placed by orthology)]
  Trpgamma binds inaD.
  inaD binds 129809448 [CALM].
  129809448 [CALM] binds ninaC/129803181 [MYO3].
  ninaC/129803181 [MYO3] binds 129803970 [ACTB_G1].
  Plc21C binds inaD.
  Pkc53E binds inaD.
  Galphaq activates Plc21C.
  Plc21C activates Diacylglycerol and D-myo-Inositol 1,4,5-trisphosphate.
  Diacylglycerol activates Pkc53E.
  Pkc53E activates Trpgamma by phosphorylation.
  D-myo-Inositol 1,4,5-trisphosphate activates Itpr.
  Arachidonate activates Trpgamma.
  Calcium cation activates Pkc53E.
  Calcium cation binds 129809448 [CALM].
  Calcium cation acts indirectly on Trpgamma.

[Genes]
  Gprk1 (129802966): G protein-coupled receptor kinase 1 [K00910; EC 2.7.11.15]
  129809448: calmodulin-A [K02183]
  Pkc53E (129802068): protein kinase C, brain isozyme isoform X1 [K02677; EC 2.7.11.13]
  CaMKII (129808797): calcium\/calmodulin-dependent protein kinase type II alpha chain isoform X1 [K04515; EC 2.7.11.17]
  Galphaq (129804674): guanine nucleotide-binding protein G(q) subunit alpha [K04634]
  Itpr (129800496): inositol 1,4,5-triphosphate receptor type 1 [K04958]
  Trpgamma (129805796): transient receptor potential-gamma protein [K04967]
  129803970: actin, muscle [K05692]
  Plc21C (129807149): 1-phosphatidylinositol 4,5-bisphosphate phosphodiesterase classes I and II isoform X1 [K05858; EC 3.1.4.11]
  129803181: myosin-IIIb-like isoform X1 [K08834; EC 2.7.11.1]
  ninaC (129806620): neither inactivation nor afterpotential protein C [K08834; EC 2.7.11.1]
  inaD (129807037): inactivation no afterpotential D protein [K13804]
  129802215: diacylglycerol lipase-beta-like isoform X1 [K13806; EC 3.1.1.116]
  rdgC (129802828): serine/threonine-protein phosphatase with EF-hands [K13807; EC 3.1.3.16]

This pathway is Phototransduction - fly - Phlebotomus papatasi.
KEGG pathway ppap04745
Class: Organismal Systems > Sensory system
